Nitrogen metabolism - Aminipila butyrica
KEGG pathway abut00910
Organism: Aminipila butyrica (Prokaryotes > Bacteria > Clostridia > Aminipila)
Derived from the reference map by orthology, which does not show that the pathway is active here.
Class: Metabolism > Energy metabolism

[Reactions]
  Nitrogen => Ammonia. 16 ATP + Nitrogen + 8 Reduced ferredoxin + 8 H+ + 16 H2O <=> 16 Orthophosphate + 16 ADP + 8 Oxidized ferredoxin + 2 Ammonia + Hydrogen (R05185, EC 1.18.6.1). Catalysed by nitrogenase molybdenum-iron protein alpha chain: Ami103574_01005; nitrogenase iron protein NifH: Ami103574_06520; nitrogenase molybdenum-iron protein beta chain: Ami103574_01010.
  Carbamoyl phosphate => Carbamate. ATP + Carbamate <=> ADP + Carbamoyl phosphate (R01395, EC 2.7.2.2). Catalysed by carbamate kinase: arcC (Ami103574_09695).
  Ammonia => L-Glutamine. ATP + L-Glutamate + Ammonia <=> ADP + Orthophosphate + L-Glutamine (R00253, EC 6.3.1.2). Catalysed by glutamine synthetase: Ami103574_00350, Ami103574_11415.
  L-Glutamate <=> Ammonia. L-Glutamate + NADP+ + H2O <=> 2-Oxoglutarate + Ammonia + NADPH + H+ (R00248, EC 1.4.1.13, 1.4.1.4). Catalysed by glutamate dehydrogenase (NADP+): gdhA (Ami103574_07265); glutamate synthase (NADPH) large chain: gltB (Ami103574_11410); glutamate synthase (NADPH) small chain: gltA (Ami103574_03665), Ami103574_11405.
  L-Glutamine => L-Glutamate. 2 L-Glutamate + NADP+ <=> L-Glutamine + 2-Oxoglutarate + NADPH + H+ (R00114, EC 1.4.1.13). Catalysed by glutamate synthase (NADPH) large chain: gltB; glutamate synthase (NADPH) small chain: gltA, Ami103574_11405.
  CO2 => HCO3-. HCO3- + H+ <=> CO2 + H2O (R10092, EC 4.2.1.1). Catalysed by carbonic anhydrase: Ami103574_05385.
  Hydroxylamine => Ammonia. Ammonia + NAD+ + H2O <=> Hydroxylamine + NADH + H+ (R00143, EC 1.7.99.1). Catalysed by hydroxylamine reductase: hcp (Ami103574_05325).
  2-Nitropropane => Nitrite. Ethylnitronate + Oxygen + Reduced FMN <=> Acetaldehyde + Nitrite + FMN + H2O (R00025, EC 1.13.12.16). Catalysed by nitronate monooxygenase: Ami103574_14870.

[Modules complete in this genome]
  Nitrogen fixation, nitrogen => ammonia (M00175)
